Pathway: ABC transporters - Candidatus Hydrogenosomobacter endosymbioticus
KEGG pathway hec02010
Organism: Candidatus Hydrogenosomobacter endosymbioticus (Prokaryotes > Bacteria > Alphaproteobacteria > Hydrogenosomobacter)
Projected from a reference pathway through KEGG orthologs, so not all of it need apply to this organism.
Class: Environmental Information Processing > Membrane transport

The ATP-binding cassette (ABC) transporters form one of the largest known protein families, and are widespread in bacteria, archaea, and eukaryotes. They couple ATP hydrolysis to active transport of a wide variety of substrates such as ions, sugars, lipids, sterols, peptides, proteins, and drugs. The structure of a prokaryotic ABC transporter usually consists of three components; typically two integral membrane proteins each having six transmembrane segments, two peripheral proteins that bind and hydrolyze ATP, and a periplasmic (or lipoprotein) substrate-binding protein. Many of the genes for the three components form operons as in fact observed in many bacterial and archaeal genomes. On the other hand, in a typical eukaryotic ABC transporter, the membrane spanning protein and the ATP-binding protein are fused, forming a multi-domain protein with the membrane-spanning domain (MSD) and the nucleotide-binding domain (NBD).

[Interactions and regulation (reference wiring, genes placed by orthology)]
* Putrescine is linked to the complex of potI + HYD_6670 [potG] + HYD_4750 [potF] (relation type not given).
* Phospholipid is linked to the complex of HYD_2160 [mlaF] + HYD_5350 [mlaE] + HYD_1760 [mlaC] + HYD_1130 [mlaD] (relation type not given).

[Genes]
* HYD_4750: putrescine-binding periplasmic protein [K11073]
* potI (HYD_6100): putrescine ABC transporter permease PotI [K11074]
* HYD_6670: polyamine-transporting ATPase [K11076; EC 7.6.2.16]
* HYD_1760: hypothetical protein [K07323]
* HYD_1130: hypothetical protein [K02067]
* HYD_5350: putative ABC transporter permease protein [K02066]
* HYD_2160: ABC transporter ATP-binding protein [K02065]
* HYD_6020: ABC transporter permease [K13894]
